Pentose phosphate pathway - Rahnella inusitata
KEGG pathway riu00030
Organism: Rahnella inusitata (Prokaryotes > Bacteria > Enterobacteria > Rahnella)
Projected from a reference pathway through KEGG orthologs, so not all of it need apply to this organism.
Class: Metabolism > Carbohydrate metabolism

The pentose phosphate pathway is a process of glucose turnover that produces NADPH as reducing equivalents and pentoses as essential parts of nucleotides. There are two different phases in the pathway. One is irreversible oxidative phase in which glucose-6P is converted to ribulose-5P by oxidative decarboxylation, and NADPH is generated. The other is reversible non-oxidative phase in which phosphorylated sugars are interconverted to generate xylulose-5P, ribulose-5P, and ribose-5P. Phosphoribosyl pyrophosphate (PRPP) formed from ribose-5P is an activated compound used in the biosynthesis of histidine and purine/pyrimidine nucleotides. This pathway map also shows the Entner-Doudoroff pathway where 6-P-gluconate is dehydrated and then cleaved into pyruvate and glyceraldehyde-3P.

## Pentose phosphate pathway (Pentose phosphate cycle) (module M00004, complete in this genome)
1) beta-D-Glucose 6-phosphate => D-Glucono-1,5-lactone 6-phosphate. beta-D-Glucose 6-phosphate + NADP+ <=> D-Glucono-1,5-lactone 6-phosphate + NADPH + H+ (R02736, EC 1.1.1.363, 1.1.1.49). Catalysed by glucose-6-phosphate 1-dehydrogenase: zwf (I2123_11530). Alternatively: beta-D-Glucose 6-phosphate + NAD+ <=> D-Glucono-1,5-lactone 6-phosphate + NADH + H+ (R10907, EC 1.1.1.363). Catalysed by glucose-6-phosphate 1-dehydrogenase: zwf.
2) D-Glucono-1,5-lactone 6-phosphate => 6-Phospho-D-gluconate. D-Glucono-1,5-lactone 6-phosphate + H2O <=> 6-Phospho-D-gluconate (R02035, EC 3.1.1.31). Catalysed by 6-phosphogluconolactonase: pgl (I2123_17195), I2123_21475.
3) 6-Phospho-D-gluconate => D-Ribulose 5-phosphate. 6-Phospho-D-gluconate + NADP+ <=> D-Ribulose 5-phosphate + CO2 + NADPH + H+ (R01528, EC 1.1.1.44). Catalysed by 6-phosphogluconate dehydrogenase: gndA (I2123_14975). Alternatively: 6-Phospho-D-gluconate + NAD+ <=> D-Ribulose 5-phosphate + CO2 + NADH + H+ (R10221, EC 1.1.1.343). Catalysed by 6-phosphogluconate dehydrogenase: gndA.
4) D-Ribulose 5-phosphate <=> D-Xylulose 5-phosphate (R01529, EC 5.1.3.1). Catalysed by ribulose-phosphate 3-epimerase: rpe (I2123_03210).
5) From the product of step 3: D-Ribulose 5-phosphate <=> D-Ribose 5-phosphate. D-Ribose 5-phosphate <=> D-Ribulose 5-phosphate (R01056, EC 5.3.1.6). Catalysed by ribose 5-phosphate isomerase A: rpiA (I2123_19410).
6) D-Ribose 5-phosphate + D-Xylulose 5-phosphate <=> Sedoheptulose 7-phosphate + D-Glyceraldehyde 3-phosphate. Sedoheptulose 7-phosphate + D-Glyceraldehyde 3-phosphate <=> D-Ribose 5-phosphate + D-Xylulose 5-phosphate (R01641, EC 2.2.1.1). Catalysed by transketolase: tkt (I2123_07395), I2123_08265, I2123_08270, tkt (I2123_19465).
7) Sedoheptulose 7-phosphate + D-Glyceraldehyde 3-phosphate <=> D-Erythrose 4-phosphate + D-Fructose 6-phosphate (R08575, EC 2.2.1.2). Catalysed by transaldolase: tal (I2123_07400), tal (I2123_20520).
8) D-Erythrose 4-phosphate + D-Xylulose 5-phosphate <=> D-Fructose 6-phosphate + D-Glyceraldehyde 3-phosphate. D-Fructose 6-phosphate + D-Glyceraldehyde 3-phosphate <=> D-Erythrose 4-phosphate + D-Xylulose 5-phosphate (R01067, EC 2.2.1.1). Catalysed by transketolase: tkt, I2123_08265, I2123_08270.
9) D-Fructose 6-phosphate <=> alpha-D-Glucose 6-phosphate. alpha-D-Glucose 6-phosphate <=> D-Fructose 6-phosphate (R13199, EC 5.3.1.9). Catalysed by glucose-6-phosphate isomerase: pgi (I2123_00140).
10) alpha-D-Glucose 6-phosphate <=> beta-D-Glucose 6-phosphate (R02739, EC 5.3.1.9). Catalysed by glucose-6-phosphate isomerase: pgi.

## Formaldehyde assimilation, ribulose monophosphate pathway (module M00345, partly present)
1) D-Ribulose 5-phosphate + Formaldehyde <=> D-arabino-Hex-3-ulose 6-phosphate. Reaction R05338. No gene is listed for this step.
2) D-arabino-Hex-3-ulose 6-phosphate <=> D-Fructose 6-phosphate. Reaction R05339. No gene is listed for this step.
3) D-Fructose 6-phosphate => D-Fructose 1,6-bisphosphate. ATP + D-Fructose 6-phosphate <=> ADP + D-Fructose 1,6-bisphosphate (R00756, EC 2.7.1.11). Catalysed by 6-phosphofructokinase 1: pfkA (I2123_01240); 6-phosphofructokinase 2: pfkB (I2123_05875).
4) D-Fructose 1,6-bisphosphate <=> D-Glyceraldehyde 3-phosphate. D-Fructose 1,6-bisphosphate <=> Glycerone phosphate + D-Glyceraldehyde 3-phosphate (R01068, EC 4.1.2.13). Catalysed by fructose-bisphosphate aldolase, class II: fbaA (I2123_19450).

## Further reactions
  2-Dehydro-3-deoxy-6-phospho-D-gluconate <=> D-Glyceraldehyde 3-phosphate + Pyruvate (R05605, EC 4.1.2.14). Catalysed by 2-dehydro-3-deoxyphosphogluconate aldolase / (4S)-4-hydroxy-2-oxoglutarate aldolase: I2123_11535.
  D-Ribose 5-phosphate <=> 5-Phospho-alpha-D-ribose 1-diphosphate. ATP + D-Ribose 5-phosphate <=> AMP + 5-Phospho-alpha-D-ribose 1-diphosphate (R01049, EC 2.7.6.1). Catalysed by ribose-phosphate pyrophosphokinase: prs (I2123_13145).
  2-Dehydro-3-deoxy-D-gluconate => 2-Dehydro-3-deoxy-6-phospho-D-gluconate. ATP + 2-Dehydro-3-deoxy-D-gluconate <=> ADP + 2-Dehydro-3-deoxy-6-phospho-D-gluconate (R01541, EC 2.7.1.45). Catalysed by 2-dehydro-3-deoxygluconokinase: I2123_02510.
  D-Fructose 1,6-bisphosphate => D-Fructose 6-phosphate. D-Fructose 1,6-bisphosphate + H2O <=> D-Fructose 6-phosphate + Orthophosphate (R00762, EC 3.1.3.11). Catalysed by fructose-1,6-bisphosphatase II: glpX (I2123_01205); fructose-1,6-bisphosphatase I: fbp (I2123_04370).
  alpha-D-Glucose 6-phosphate <=> beta-D-Fructose 6-phosphate (R02740, EC 5.3.1.9). Catalysed by glucose-6-phosphate isomerase: pgi.
  D-Gluconic acid => 6-Phospho-D-gluconate. ATP + D-Gluconic acid <=> ADP + 6-Phospho-D-gluconate (R01737, EC 2.7.1.12). Catalysed by gluconokinase: I2123_03325.
  D-Gluconic acid <=> 2-Keto-D-gluconic acid. D-Gluconic acid + NADP+ <=> 2-Keto-D-gluconic acid + NADPH + H+ (R01739, EC 1.1.1.215). Catalysed by glyoxylate/hydroxypyruvate/2-ketogluconate reductase: ghrB (I2123_02095).
  D-Gluconic acid => 2-Keto-D-gluconic acid. D-Gluconic acid + FAD <=> 2-Keto-D-gluconic acid + FADH2 (R01741, EC 1.1.99.3). Catalysed by gluconate 2-dehydrogenase alpha chain: I2123_08650, I2123_12525, I2123_13255; gluconate 2-dehydrogenase gamma chain: I2123_08645, I2123_12530, I2123_13260.
  D-Glucose => D-Glucono-1,5-lactone. D-Glucose + Quinone <=> D-Glucono-1,5-lactone + Hydroquinone (R00305, EC 1.1.5.9). Catalysed by glucose dehydrogenase: I2123_13080.
  D-Ribose <=> D-Ribose 5-phosphate. ATP + D-Ribose <=> ADP + D-Ribose 5-phosphate (R01051, EC 2.7.1.15). Catalysed by ribokinase: rbsK (I2123_01840), rbsK (I2123_19305), I2123_24405.
  alpha-D-Ribose 1-phosphate <=> D-Ribose 5-phosphate (R01057, EC 5.4.2.2, 5.4.2.7). Catalysed by phosphoglucomutase: pgm (I2123_17535); phosphopentomutase: deoB (I2123_20655).
  2-Deoxy-D-ribose 1-phosphate <=> 2-Deoxy-D-ribose 5-phosphate (R02749, EC 5.4.2.7). Catalysed by phosphopentomutase: deoB.
  2-Deoxy-D-ribose 5-phosphate <=> D-Glyceraldehyde 3-phosphate. 2-Deoxy-D-ribose 5-phosphate <=> D-Glyceraldehyde 3-phosphate + Acetaldehyde (R01066, EC 4.1.2.4). Catalysed by deoxyribose-phosphate aldolase: deoC (I2123_20665).
  Deoxyribose <=> 2-Deoxy-D-ribose 5-phosphate. 2-Deoxy-D-ribose 5-phosphate + ADP <=> Deoxyribose + ATP (R02750, EC 2.7.1.15). Catalysed by ribokinase: rbsK, I2123_24405.
  D-Glucose => D-Glucono-1,5-lactone. D-Glucose + Ubiquinone <=> D-Glucono-1,5-lactone + Ubiquinol (R06620, EC 1.1.5.2). Catalysed by quinoprotein glucose dehydrogenase: I2123_23425.
  D-Ribose 1,5-bisphosphate => 5-Phospho-alpha-D-ribose 1-diphosphate. D-Ribose 1,5-bisphosphate + ATP <=> 5-Phospho-alpha-D-ribose 1-diphosphate + ADP (R06836, EC 2.7.4.23). Catalysed by ribose 1,5-bisphosphokinase: phnN (I2123_04605).

## Modules complete in this genome
  Glucuronate degradation, glucuronate => pyruvate + glyceraldehyde-3P (M00061)
  Pentose phosphate pathway (Pentose phosphate cycle) (M00004)
  PRPP biosynthesis, ribose-5P => PRPP (M00005)
  Pentose phosphate pathway, oxidative phase, glucose-6P => ribulose-5P (M00006)
  Pentose phosphate pathway, non-oxidative phase, fructose-6P => ribose-5P (M00007)
  Galacturonate degradation, bacteria, galacturonate => pyruvate + glyceraldehyde-3P (M00631)
